Gut microbiome atlas model msp_0604: Glycine, serine and threonine metabolism
Organism: Dorea sp. CAG:105 (metagenomic species pangenome msp_0604)
21 reactions.
The model file names no subsystems; reactions are grouped by the subsystem or pathway that their identifiers have in BiGG, VMH, KEGG or MetaCyc, so a group may be only a fragment of its pathway.

- D-Serine → NH3 + Pyruvate in the cytosol. D-serine ammonia-lyase (EC 4.3.1.18), no gene assigned.
- CoA + L-2-Amino-acetoacetate → Acetyl-CoA + Glycine in the cytosol. Succinyl-CoA:glycine C-succinyl-transferase(decarboxylating) (EC 2.3.1.29, 2.3.1.37), no gene assigned.
- Glycine + Acetaldehyde → L-Threonine in the cytosol. L-Threonine acetaldehyde-lyase (EC 4.1.2.5), no gene assigned.
- L-Threonine → NH3 + 2-Oxobutyrate in the cytosol. L-threonine ammonia-lyase (EC 4.3.1.19), no gene assigned.
- H2O + Cystathionine ⇌ NH3 + L-Cysteine + 2-Oxobutyrate in the cytosol. L-Cystathionine Lysteine-lyase (deaminating) (EC 4.4.1.1), no gene assigned.
- H2O + Glycine + 5-10-Methylenetetrahydrofolate ⇌ L-Serine + Tetrahydrofolate in the cytosol. 5,10-Methylenetetrahydrofolate:glycine hydroxymethyltransferase (EC 2.1.2.1), no gene assigned.
- L-Serine → NH3 + Pyruvate in the cytosol. L-serine ammonia-lyase (EC 4.2.1.13, 4.3.1.15, 4.3.1.17, 4.3.1.19), no gene assigned.
- L-Serine + Indoleglycerol phosphate → H2O + L-Tryptophan + Glyceraldehyde3-phosphate in the cytosol. L-Serine hydro-lyase (adding indoleglycerol-phosphate) (EC 4.2.1.20), no gene assigned.
- L-Serine + CDP-diacylglycerol → CMP + H+ + ps_BS in the cytosol. CDPdiacylglycerol:L-serine 3-O-phosphatidyltransferase (EC 2.7.8.8), no gene assigned.
- Tetrahydrofolate + S-Aminomethyldihydrolipoylprotein ⇌ NH3 + 5-10-Methylenetetrahydrofolate + Dihydrolipolprotein in the cytosol. S-aminomethyldihydrolipoylprotein:(6S)-tetrahydrofolate (EC 2.1.2.10), no gene assigned.
- NAD + Dihydrolipolprotein ⇌ NADH + H+ + Lipoylprotein in the cytosol. dihydrolipoylprotein:NAD+ oxidoreductase (EC 1.8.1.4), no gene assigned.
- Glycine + H+ + Lipoylprotein → CO2 + S-Aminomethyldihydrolipoylprotein in the cytosol. glycine:lipoylprotein oxidoreductase (decarboxylating and (EC 1.4.4.2), no gene assigned.
- ATP + L-Aspartate + H+ ⇌ ADP + 4-Phospho-L-aspartate in the cytosol. ATP:L-aspartate 4-phosphotransferase (EC 2.7.2.4), no gene assigned.
- NADP + Phosphate + L-Aspartate4-semialdehyde ⇌ NADPH + 4-Phospho-L-aspartate in the cytosol. L-Aspartate-4-semialdehyde:NADP+ oxidoreductase (phosphorylating) (EC 1.2.1.11), no gene assigned.
- H2O + phosphoserine → Phosphate + L-Serine + H+ in the cytosol. L-O-Phosphoserine phosphohydrolase (EC 3.1.3.3), no gene assigned.
- NADH + H+ + L-2-Amino-acetoacetate → NAD + L-Threonine in the cytosol. L-Threonine:NAD+ oxidoreductase (EC 1.1.1.103), no gene assigned.
- ATP + L-Homoserine → ADP + O-Phospho-L-homoserine in the cytosol. ATP:L-homoserine O-phosphotransferase (EC 2.7.1.39), no gene assigned.
- H2O + O-Phospho-L-homoserine → Phosphate + H+ + L-Threonine in the cytosol. O-Phospho-L-homoserine phospho-lyase (adding water) (EC 4.2.3.1, 4.2.99.2), no gene assigned.
- 2-Oxoglutarate + phosphoserine ⇌ L-Glutamate + 3-Phosphonooxypyruvate in the cytosol. 3-Phosphoserine:2-oxoglutarate aminotransferase (EC 2.6.1.52), no gene assigned.
- NADH + H+ + 3-Phosphonooxypyruvate → NAD + 3-Phosphoglycerate in the cytosol. 3-Phospho-D-glycerate:NAD+ 2-oxidoreductase (EC 1.1.1.95), no gene assigned.
- L-Allothreonine → Glycine + Acetaldehyde in the cytosol. L-Allothreonine acetaldehyde-lyase (EC 4.1.2.5), no gene assigned.